EIF5A hypusination in Bombyx mori

Class: Protein modification. Proteins placed by automatic annotation (unreviewed entries).

Member: deoxyhypusine monooxygenase (EC 1.14.99.29). Genes: B5TJK7
  [eIF5A protein]-deoxyhypusine + AH2 + O2 = [eIF5A protein]-hypusine + A + H2O [RHEA:14101]
Other members. Genes: 100188970 (A0A8R1XJB0)
